Pathway: Glutathione metabolism - Pseudoalteromonas marina
KEGG pathway pmaa00480
Organism: Pseudoalteromonas marina (Prokaryotes > Bacteria > other Gammaproteobacteria > Pseudoalteromonas)
The steps and any description are KEGG's general ones. This genome's genes are matched to them by orthology.
Class: Metabolism > Metabolism of other amino acids

Glutathione biosynthesis, glutamate => glutathione (module M00118, complete in this genome):
1) L-Glutamate => gamma-L-Glutamyl-L-cysteine. ATP + L-Glutamate + L-Cysteine <=> ADP + Orthophosphate + gamma-L-Glutamyl-L-cysteine (R00894, EC 6.3.2.2). Catalysed by glutamate---cysteine ligase: CPA52_11395.
2) gamma-L-Glutamyl-L-cysteine => Glutathione. ATP + gamma-L-Glutamyl-L-cysteine + Glycine <=> ADP + Orthophosphate + Glutathione (R00497, EC 6.3.2.3). Catalysed by glutathione synthase: CPA52_02490.

Further reactions:
  gamma-L-Glutamyl-L-cysteine => L-Cysteine + 5-Oxoproline. gamma-L-Glutamyl-L-cysteine <=> 5-Oxoproline + L-Cysteine (R02743, EC 4.3.2.9). Catalysed by gamma-glutamylcyclotransferase: CPA52_01840.
  5-Oxoproline => L-Glutamate. ATP + 5-Oxoproline + 2 H2O <=> ADP + Orthophosphate + L-Glutamate (R00251, EC 3.5.2.9). Catalysed by 5-oxoprolinase (ATP-hydrolysing) subunit B: CPA52_07745; 5-oxoprolinase (ATP-hydrolysing) subunit C: CPA52_07740.
  NADPH + Glutathione disulfide => NADP+ + Glutathione. 2 Glutathione + NADP+ <=> Glutathione disulfide + NADPH + H+ (R00115, EC 1.8.1.7). Catalysed by glutathione reductase (NADPH): CPA52_14190.
  Glutathione => Glutathione disulfide. Hydrogen peroxide + 2 Glutathione <=> Glutathione disulfide + 2 H2O (R00274, EC 1.11.1.9). Catalysed by glutathione peroxidase: CPA52_06445, CPA52_13200, CPA52_15710.
  Glutathione => Cys-Gly + L-Glutamate. Glutathione + H2O <=> Cys-Gly + L-Glutamate (R00494, EC 3.4.19.13). Catalysed by gamma-glutamyltranspeptidase / glutathione hydrolase: ggt (CPA52_08305), ggt (CPA52_11245).
  Cys-Gly => Glycine + L-Cysteine. Cys-Gly + H2O <=> L-Cysteine + Glycine (R00899, EC 3.4.11.1, 3.4.11.2, 3.4.11.23, 3.4.13.-). Catalysed by leucyl aminopeptidase: CPA52_03150, CPA52_03345, CPA52_07900; aminopeptidase N: CPA52_08840; dipeptidase D: CPA52_04245; PepB aminopeptidase: CPA52_12675.
  Glutathione + L-Amino acid => (5-L-Glutamyl)-L-amino acid + Cys-Gly. Glutathione + L-Amino acid <=> Cys-Gly + (5-L-Glutamyl)-L-amino acid (R01262, EC 2.3.2.2). Catalysed by gamma-glutamyltranspeptidase / glutathione hydrolase: ggt.
  (5-L-Glutamyl)-L-amino acid <=> 5-Oxoproline + L-Amino acid (R03749, EC 4.3.2.9). Catalysed by gamma-glutamylcyclotransferase: CPA52_01840.
  RX + Glutathione => R-S-Glutathione. RX + Glutathione <=> Halide + R-S-Glutathione (R03522, EC 2.5.1.18). Catalysed by glutathione S-transferase: CPA52_11125, CPA52_13210.
  R-S-Glutathione => R-S-Cysteinylglycine + L-Glutamate. R-S-Glutathione + H2O <=> R-S-Cysteinylglycine + L-Glutamate (R03916, EC 2.3.2.2). Catalysed by gamma-glutamyltranspeptidase / glutathione hydrolase: ggt.
  R-S-Cysteinylglycine => S-Substituted L-cysteine + Glycine. R-S-Cysteinylglycine + H2O <=> S-Substituted L-cysteine + Glycine (R04951, EC 3.4.11.1, 3.4.11.2, 3.4.11.23, 3.4.13.-). Catalysed by leucyl aminopeptidase: CPA52_03150, CPA52_03345, CPA52_07900; aminopeptidase N: CPA52_08840; dipeptidase D: CPA52_04245; PepB aminopeptidase: CPA52_12675.
  Glutathione => Glutathione disulfide. 2 Glutathione + ROOH <=> Glutathione disulfide + H2O + ROH (R12578, EC 1.11.1.27). Catalysed by glutathione-dependent peroxiredoxin: CPA52_11900; glutaredoxin/glutathione-dependent peroxiredoxin: CPA52_13845.
  NADP+ => NADPH. Isocitrate + NADP+ <=> 2-Oxoglutarate + CO2 + NADPH + H+ (R00267, EC 1.1.1.42). Catalysed by isocitrate dehydrogenase: CPA52_07055, CPA52_09140.
  NADP+ => NADPH. 6-Phospho-D-gluconate + NADP+ <=> D-Ribulose 5-phosphate + CO2 + NADPH + H+ (R01528, EC 1.1.1.44). Catalysed by 6-phosphogluconate dehydrogenase: CPA52_07550.
  NADP+ => NADPH. beta-D-Glucose 6-phosphate + NADP+ <=> D-Glucono-1,5-lactone 6-phosphate + NADPH + H+ (R02736, EC 1.1.1.363, 1.1.1.49). Catalysed by glucose-6-phosphate 1-dehydrogenase: zwf (CPA52_10110).
  Putrescine => Spermidine. S-Adenosylmethioninamine + Putrescine <=> 5'-Methylthioadenosine + Spermidine (R01920, EC 2.5.1.16). Catalysed by spermidine synthase: CPA52_01030, CPA52_15145, CPA52_15820.
  Cadaverine => Aminopropylcadaverine. S-Adenosylmethioninamine + Cadaverine <=> 5'-Methylthioadenosine + Aminopropylcadaverine (R08359, EC 2.5.1.16). Catalysed by spermidine synthase: CPA52_01030, CPA52_15145, CPA52_15820.

Modules complete in this genome:
  Glutathione biosynthesis, glutamate => glutathione (M00118)
